Organism: Kordiimonas pumila N18, genome GCF_015240255.1 (Alphaproteobacteria); 4 of 10 orthologous groups of one pathway present.

- AcoB, Pyruvate/2-oxoglutarate/acetoin dehydrogenase complex, dehydrogenase (E1) component, beta subunit (COG0022; EC 1.2.4.1): ICL80_RS00060 (WP_194214113.1, 325 aa), ICL80_RS01865 (WP_194214436.1, 343 aa), ICL80_RS04265 (WP_194214875.1, 338 aa), ICL80_RS08770 (WP_194211457.1, 338 aa), ICL80_RS10630 (WP_194212082.1, 465 aa)
- AceF, Pyruvate/2-oxoglutarate dehydrogenase complex, dihydrolipoamide acyltransferase (E2) component (COG0508; EC 2.3.1.12): ICL80_RS04260 (WP_194214874.1, 430 aa), ICL80_RS08775 (WP_194211459.1, 75 aa), ICL80_RS08780 (WP_194211461.1, 222 aa), ICL80_RS10630 (WP_194212082.1, 465 aa), ICL80_RS10635 (WP_194212083.1, 428 aa), ICL80_RS15790 (WP_194213689.1, 419 aa)
- PorG, Pyruvate:ferredoxin oxidoreductase or related 2-oxoacid:ferredoxin oxidoreductase, gamma subunit (COG1014; EC 1.2.7.1): ICL80_RS00685 (WP_194214229.1, 1161 aa), ICL80_RS01470 (WP_194214368.1, 1170 aa), ICL80_RS07280 (WP_194215429.1, 1156 aa), ICL80_RS11605 (WP_194212413.1, 1160 aa), ICL80_RS14000 (WP_194213299.1, 1170 aa), ICL80_RS16450 (WP_194213810.1, 1159 aa), ICL80_RS17510 (WP_194214011.1, 1133 aa)
- AcoA, TPP-dependent pyruvate or acetoin dehydrogenase subunit alpha (COG1071; EC 1.2.4.1): ICL80_RS00065 (WP_194214114.1, 293 aa), ICL80_RS01870 (WP_194214437.1, 327 aa), ICL80_RS04270 (WP_194214876.1, 416 aa), ICL80_RS08765 (WP_228073369.1, 332 aa), ICL80_RS10625 (WP_194212081.1, 343 aa)
Not found in this genome: PorA (COG0674), PorB (COG1013), PorD (COG1144), PflD (COG1882), AceE (COG2609), PDC1 (COG3961)

Pathway or system: Pyruvate oxidation.
